Organism: Megasphaera micronuciformis F0359. Proteins placed by automatic annotation (unreviewed entries).

Member: glucosamine-1-phosphate N-acetyltransferase (EC 2.3.1.157); UDP-N-acetylglucosamine diphosphorylase (EC 2.7.7.23). Genes: glmU (HMPREF9429_00498, E2ZAC5)
  alpha-D-glucosamine 1-phosphate + acetyl-CoA = N-acetyl-alpha-D-glucosamine 1-phosphate + CoA + H(+) [RHEA:13725]
  N-acetyl-alpha-D-glucosamine 1-phosphate + UTP + H(+) = UDP-N-acetyl-alpha-D-glucosamine + diphosphate [RHEA:13509]
Member: UDP-3-O-(3-hydroxymyristoyl)glucosamine N-acyltransferase (EC 2.3.1.191). Genes: lpxD (HMPREF9429_01055, E2ZCV1)
  a UDP-3-O-[(3R)-3-hydroxyacyl]-alpha-D-glucosamine + a (3R)-hydroxyacyl-[ACP] = a UDP-2-N,3-O-bis[(3R)-3-hydroxyacyl]-alpha-D-glucosamine + holo-[ACP] + H(+) [RHEA:53836]

Pathway: LPS lipid A biosynthesis (bacterial outer membrane biogenesis) in Megasphaera micronuciformis F0359.
